Organism: Lactuca sativa
Source: LettuceCyc enzyme list, placed on PMN pathways by enzyme name (computationally predicted pathway/genome database)

Reactions in order:
1. a phosphatidylcholine + H2O => a 1-lysophosphatidylcholine + a fatty acid + H+ (EC 3.1.1.32)
   enzyme: phospholipase A1, encoded by LSAT_1_V5_GN_5_139061, LSAT_1_V5_GN_5_98501, LSAT_1_V5_GN_4_13301, LSAT_1_V5_GN_5_135661, LSAT_1_V5_GN_5_66800, LSAT_1_V5_GN_6_94020, LSAT_1_V5_GN_7_42860, LSAT_1_V5_GN_7_52961, LSAT_1_V5_GN_6_67861, LSAT_1_V5_GN_6_7940, LSAT_1_V5_GN_7_29201, LSAT_1_V5_GN_7_17340, LSAT_1_V5_GN_6_25540, LSAT_1_V5_GN_7_43500, LSAT_1_V5_GN_7_12001, LSAT_1_V5_GN_1_6780, LSAT_1_V5_GN_1_24360, LSAT_1_V5_GN_3_14280, LSAT_1_V5_GN_1_117460, LSAT_1_V5_GN_3_117780, LSAT_1_V5_GN_3_14300, LSAT_1_V5_GN_1_116841, LSAT_1_V5_GN_1_67100, LSAT_1_V5_GN_1_124260, LSAT_1_V5_GN_1_116821, LSAT_1_V5_GN_3_25841, LSAT_1_V5_GN_1_117180, LSAT_1_V5_GN_3_28800, LSAT_1_V5_GN_1_117280, LSAT_1_V5_GN_1_13101, LSAT_1_V5_GN_9_97161, LSAT_1_V5_GN_8_2441, LSAT_1_V5_GN_4_120120, LSAT_1_V5_GN_8_26380, LSAT_1_V5_GN_9_119461, LSAT_1_V5_GN_9_120361, LSAT_1_V5_GN_8_117661, LSAT_1_V5_GN_8_139701, LSAT_1_V5_GN_4_39640, LSAT_1_V5_GN_8_2381, LSAT_1_V5_GN_8_2401
2. a phosphatidylcholine + H2O => a 2-lysophosphatidylcholine + a fatty acid + H+ (EC 3.1.1.4)
   enzyme: phosphatidylcholine sn-2 acylhydrolase, encoded by LSAT_1_V5_GN_4_167960, LSAT_1_V5_GN_2_60440, LSAT_1_V5_GN_5_139061, LSAT_1_V5_GN_4_123961, LSAT_1_V5_GN_4_42000, LSAT_1_V5_GN_5_188060, LSAT_1_V5_GN_0_40621, LSAT_1_V5_GN_7_57401, LSAT_1_V5_GN_6_113620, LSAT_1_V5_GN_7_52961, LSAT_1_V5_GN_6_113640, LSAT_1_V5_GN_7_57361, LSAT_1_V5_GN_7_57841, LSAT_1_V5_GN_7_57281, LSAT_1_V5_GN_3_14280, LSAT_1_V5_GN_1_20861, LSAT_1_V5_GN_3_14300, LSAT_1_V5_GN_3_105180, LSAT_1_V5_GN_1_20721, LSAT_1_V5_GN_3_104521, LSAT_1_V5_GN_9_3620, LSAT_1_V5_GN_1_105701, LSAT_1_V5_GN_1_13101, LSAT_1_V5_GN_9_69360, LSAT_1_V5_GN_4_120120, LSAT_1_V5_GN_8_87980, LSAT_1_V5_GN_9_81040, LSAT_1_V5_GN_4_167920, LSAT_1_V5_GN_9_119461, LSAT_1_V5_GN_4_168981, LSAT_1_V5_GN_9_120361, LSAT_1_V5_GN_8_19340, LSAT_1_V5_GN_4_169080, LSAT_1_V5_GN_8_119240, LSAT_1_V5_GN_2_114320, LSAT_1_V5_GN_2_3500, LSAT_1_V5_GN_4_167900
3. a phosphatidylcholine + coenzyme A <=> an acyl-CoA + a 2-lysophosphatidylcholine (EC 2.3.1.23)
   enzyme: 1-acylglycerophosphocholine O-acyltransferase, encoded by LSAT_1_V5_GN_5_7121, LSAT_1_V5_GN_6_87800, LSAT_1_V5_GN_6_7220, LSAT_1_V5_GN_3_5440, LSAT_1_V5_GN_9_124380, LSAT_1_V5_GN_8_113701
   follows step 1
4. a long-chain fatty acid + coenzyme A + ATP => a long-chain fatty acyl-CoA + diphosphate + AMP (EC 6.2.1.3)
   enzyme: Very long-chain acyl-CoA synthetase, encoded by LSAT_1_V5_GN_4_149801, LSAT_1_V5_GN_4_121041, LSAT_1_V5_GN_5_131721, LSAT_1_V5_GN_5_175841, LSAT_1_V5_GN_5_185401, LSAT_1_V5_GN_4_135000, LSAT_1_V5_GN_5_119140, LSAT_1_V5_GN_5_149121, LSAT_1_V5_GN_5_149101, LSAT_1_V5_GN_0_27180, LSAT_1_V5_GN_6_84040, LSAT_1_V5_GN_6_12401, LSAT_1_V5_GN_9_2000, LSAT_1_V5_GN_7_97340, LSAT_1_V5_GN_7_98620, LSAT_1_V5_GN_1_4541, LSAT_1_V5_GN_3_139941, LSAT_1_V5_GN_3_4961, LSAT_1_V5_GN_3_38460, LSAT_1_V5_GN_9_81620, LSAT_1_V5_GN_9_123461, LSAT_1_V5_GN_9_35481, LSAT_1_V5_GN_9_55680, LSAT_1_V5_GN_8_148221, LSAT_1_V5_GN_9_96380, LSAT_1_V5_GN_8_35100, LSAT_1_V5_GN_4_13121
   follows step 2, 1

Genes (103): LSAT_1_V5_GN_5_139061, LSAT_1_V5_GN_5_98501, LSAT_1_V5_GN_4_13301, LSAT_1_V5_GN_5_135661, LSAT_1_V5_GN_5_66800, LSAT_1_V5_GN_6_94020, LSAT_1_V5_GN_7_42860, LSAT_1_V5_GN_7_52961, LSAT_1_V5_GN_6_67861, LSAT_1_V5_GN_6_7940, LSAT_1_V5_GN_7_29201, LSAT_1_V5_GN_7_17340, LSAT_1_V5_GN_6_25540, LSAT_1_V5_GN_7_43500, LSAT_1_V5_GN_7_12001, LSAT_1_V5_GN_1_6780, LSAT_1_V5_GN_1_24360, LSAT_1_V5_GN_3_14280, LSAT_1_V5_GN_1_117460, LSAT_1_V5_GN_3_117780, LSAT_1_V5_GN_3_14300, LSAT_1_V5_GN_1_116841, LSAT_1_V5_GN_1_67100, LSAT_1_V5_GN_1_124260, LSAT_1_V5_GN_1_116821, LSAT_1_V5_GN_3_25841, LSAT_1_V5_GN_1_117180, LSAT_1_V5_GN_3_28800, LSAT_1_V5_GN_1_117280, LSAT_1_V5_GN_1_13101, LSAT_1_V5_GN_9_97161, LSAT_1_V5_GN_8_2441, LSAT_1_V5_GN_4_120120, LSAT_1_V5_GN_8_26380, LSAT_1_V5_GN_9_119461, LSAT_1_V5_GN_9_120361, LSAT_1_V5_GN_8_117661, LSAT_1_V5_GN_8_139701, LSAT_1_V5_GN_4_39640, LSAT_1_V5_GN_8_2381, LSAT_1_V5_GN_8_2401, LSAT_1_V5_GN_4_167960, LSAT_1_V5_GN_2_60440, LSAT_1_V5_GN_4_123961, LSAT_1_V5_GN_4_42000, LSAT_1_V5_GN_5_188060, LSAT_1_V5_GN_0_40621, LSAT_1_V5_GN_7_57401, LSAT_1_V5_GN_6_113620, LSAT_1_V5_GN_6_113640, LSAT_1_V5_GN_7_57361, LSAT_1_V5_GN_7_57841, LSAT_1_V5_GN_7_57281, LSAT_1_V5_GN_1_20861, LSAT_1_V5_GN_3_105180, LSAT_1_V5_GN_1_20721, LSAT_1_V5_GN_3_104521, LSAT_1_V5_GN_9_3620, LSAT_1_V5_GN_1_105701, LSAT_1_V5_GN_9_69360, LSAT_1_V5_GN_8_87980, LSAT_1_V5_GN_9_81040, LSAT_1_V5_GN_4_167920, LSAT_1_V5_GN_4_168981, LSAT_1_V5_GN_8_19340, LSAT_1_V5_GN_4_169080, LSAT_1_V5_GN_8_119240, LSAT_1_V5_GN_2_114320, LSAT_1_V5_GN_2_3500, LSAT_1_V5_GN_4_167900, LSAT_1_V5_GN_5_7121, LSAT_1_V5_GN_6_87800, LSAT_1_V5_GN_6_7220, LSAT_1_V5_GN_3_5440, LSAT_1_V5_GN_9_124380, LSAT_1_V5_GN_8_113701, LSAT_1_V5_GN_4_149801, LSAT_1_V5_GN_4_121041, LSAT_1_V5_GN_5_131721, LSAT_1_V5_GN_5_175841, LSAT_1_V5_GN_5_185401, LSAT_1_V5_GN_4_135000, LSAT_1_V5_GN_5_119140, LSAT_1_V5_GN_5_149121, LSAT_1_V5_GN_5_149101, LSAT_1_V5_GN_0_27180, LSAT_1_V5_GN_6_84040, LSAT_1_V5_GN_6_12401, LSAT_1_V5_GN_9_2000, LSAT_1_V5_GN_7_97340, LSAT_1_V5_GN_7_98620, LSAT_1_V5_GN_1_4541, LSAT_1_V5_GN_3_139941, LSAT_1_V5_GN_3_4961, LSAT_1_V5_GN_3_38460, LSAT_1_V5_GN_9_81620, LSAT_1_V5_GN_9_123461, LSAT_1_V5_GN_9_35481, LSAT_1_V5_GN_9_55680, LSAT_1_V5_GN_8_148221, LSAT_1_V5_GN_9_96380, LSAT_1_V5_GN_8_35100, LSAT_1_V5_GN_4_13121

Pathway name: phosphatidylcholine acyl editing

Identifier: PWY-6803
Pathway class: Fatty Acid and Lipid Biosynthesis
Linked pathways: a long-chain fatty acyl-CoA -> diacylglycerol and triacylglycerol biosynthesis; an acyl-CoA -> diacylglycerol and triacylglycerol biosynthesis
Evidence in the reference record: computational

Summary (from the reference record of this pathway):
Triacyglycerols (TAG) from vegetable oils are a major source of essential fatty acids in human diet, namely polyunsaturated fatty acids (PUFA) linoleate (18:2) and linolenate (18:3). In oilseeds, TAG is synthesized via the Kennedy pathway, where the precursor diacylglycerol (DAG) is de novo synthesized from glycerol-3-phosphate. In addition to the Kennedy pathway, there are several other paths supplying DAG for TAG biosynthesis during seed development in plants [PMID 19329563]. They involve a reverse activity of CDP-choline:1,2-diacylglycerol cholinephosphotransferas, and/or a novel enzyme phosphatidylcholine:diacylglycerol cholinephosphotransferase. Since further desaturation of 18:1 to form 18:2 and 18:3 occurs mainly in phosphatidylcholine (PC), these alternative paths can provide PC-derived DAG species which are enriched in PUFA for TAG synthesis. Further more, an acyl editing (acyl exchange) mechanism also exists that can further enrich PUFA in oilseed TAG [PMID 19329563]. Acyl exchange between acyl-CoA and PC has been detected in a number of plant species including microsomal preparations of developing safflower cotyledons [PMID 6497849] and developing soybean embryos [PMID 19329563]. Further experiments are required to reveal whether a reverse activity of acyl-CoA:lysophosphatidylcholine acyltransferase (LPCAT, 2.3.1.23) or a phospholipase A (3.1.1.4, 3.1.1.32), or both are involved in acyl-CoA and lysophosphatidylcholine generation [PMID 19329563]. In either case, PC-derived acyl-CoAs, which are rich in PUFA, can feed into the Kennedy pathway for TAG synthesis. Lysophosphatidylcholines can be converted back to PC to replenish the PC pool by the forward reaction of 2.3.1.23. In addition, in the forward reaction de novo synthesized acyl-CoAs can be incorporated into PC.
